Short-Chain 3-Hydroxyacyl-CoA Dehydrogenase Deficiency (SCHAD) (SMP0120851, PW122112)

Organism: Rattus norvegicus
Category: Disease
Propagated by homology from PW000544

Description
3-hydroxyacyl-CoA dehydrogenase deficiency, also known as HADH deficiency or formerly SCHAD deficiency, is a rare inborn error of metabolism (IEM) and autosomal recessive disorder of the mitochondrial beta-oxidation of short chain saturated fatty acid pathway. It is caused by a mutation in the HADH gene which encodes the mitochondrial enzyme hydroxyacyl-coenzyme A dehydrogenase. This enzyme is responsible for the beta-oxidation of 3-hydroxyhexanoyl-CoA and 3-hydroxybutyryl-CoA into 3-oxohexanoyl-CoA and acetoacetyl-CoA respectively. Symptoms of HADH deficiency include hypoglycemia, as well as vomiting, diarrhea and seizures. Treatment with diazoxide, a potassium channel activator, has been effective. It is estimated that HADH deficiency affects less than 1 in 1,000,000 individuals.

Steps
1. Transport: Caproic acid [Cytosol] => Caproic acid [Mitochondrial Matrix]
2. Coenzyme A + Adenosine triphosphate + Caproic acid => Adenosine monophosphate + Hexanoyl-CoA + Pyrophosphate; enzyme: Acyl-CoA synthetase short-chain family member 3; EC 6.2.1.1; in Mitochondrial Matrix
3. electron-transfer flavoprotein + Hexanoyl-CoA => Reduced electron-transfer flavoprotein + (2E)-Hexenoyl-CoA; enzyme: Short-chain specific acyl-CoA dehydrogenase, mitochondrial (Acads); EC 1.3.8.1; in Mitochondrion
4. 3-Hydroxybutyryl-CoA <=> Crotonoyl-CoA + Water; enzyme: Enoyl-CoA hydratase, mitochondrial (Echs1); EC 4.2.1.17; in Mitochondrial Matrix
5. electron-transfer flavoprotein + Butyryl-CoA <=> Reduced electron-transfer flavoprotein + Crotonoyl-CoA; enzyme: Long-chain specific acyl-CoA dehydrogenase, mitochondrial (Acadl); EC 1.3.8.8; in Mitochondrion
6. 3-Hydroxyhexanoyl-CoA + NAD <=> 3-Oxohexanoyl-CoA + NADH + Hydrogen Ion; enzyme: Hydroxyacyl-coenzyme A dehydrogenase, mitochondrial (Hadh), 3-hydroxyacyl-CoA dehydrogenase type-2 (Hsd17b10); in Mitochondrial Matrix
7. 3-Hydroxyhexanoyl-CoA <=> Water + (2E)-Hexenoyl-CoA; enzyme: Enoyl-CoA hydratase, mitochondrial (Echs1); EC 4.2.1.17; in Mitochondrial Matrix
8. 3-Hydroxybutyryl-CoA + NAD => Acetoacetyl-CoA + NADH + Hydrogen Ion; enzyme: 3-hydroxyacyl-CoA dehydrogenase type-2 (Hsd17b10), Hydroxyacyl-coenzyme A dehydrogenase, mitochondrial (Hadh); in Mitochondrial Matrix
9. Coenzyme A + Acetoacetyl-CoA => 2 Acetyl-CoA; enzyme: Acetyl-CoA acetyltransferase, mitochondrial (Acat1), 3-ketoacyl-CoA thiolase, mitochondrial (Acaa2); EC 2.3.1.9; in Mitochondrial Matrix
10. Acetyl-CoA + Butyryl-CoA => 3-Oxohexanoyl-CoA + Coenzyme A; enzyme: Acetyl-CoA acetyltransferase, mitochondrial (Acat1), 3-ketoacyl-CoA thiolase, mitochondrial (Acaa2); EC 2.3.1.9; in Mitochondrial Matrix

Linked pathways
Fatty Acid Elongation in Mitochondria (SMP0000054) via Caproic acid; Citric Acid Cycle (SMP0000057) via Acetyl-CoA; Mitochondrial Beta-Oxidation of Medium Chain Saturated Fatty Acids (SMP0000481) via Hexanoyl-CoA; Fatty Acid Biosynthesis (SMP0000456) via Caproic acid

Proteins
3-hydroxyacyl-CoA dehydrogenase type-2 (Hsd17b10, Q9QYD4); Long-chain specific acyl-CoA dehydrogenase, mitochondrial (Acadl, P15650); Acetyl-CoA acetyltransferase, mitochondrial (Acat1, P17764); Short-chain specific acyl-CoA dehydrogenase, mitochondrial (Acads, P15651); Enoyl-CoA hydratase, mitochondrial (Echs1, P14604); Hydroxyacyl-coenzyme A dehydrogenase, mitochondrial (Hadh, Q9WVK7); 3-ketoacyl-CoA thiolase, mitochondrial (Acaa2, P13437); Acyl-CoA synthetase short-chain family member 3

Metabolites
(2E)-Hexenoyl-CoA; 3-Hydroxybutyryl-CoA; 3-Hydroxyhexanoyl-CoA; 3-Oxohexanoyl-CoA; Acetoacetyl-CoA; Acetyl-CoA; Adenosine monophosphate; Adenosine triphosphate; Butyryl-CoA; Caproic acid; Coenzyme A; Crotonoyl-CoA; Hexanoyl-CoA; Hydrogen Ion; NAD; NADH; Pyrophosphate; Reduced electron-transfer flavoprotein; Water; electron-transfer flavoprotein

References
PMID 14641012